Cell cycle organisation > DNA replication > endoreduplication > somatic DNA topoisomerase VI complex
Triticum dicoccoides, MapMan bin assignment (PLAZA 5.0)

Identifier: 13.2.6.1
Parent bin: Cell cycle organisation > DNA replication > endoreduplication
Child terms with annotated genes: Cell cycle organisation > DNA replication > endoreduplication > somatic DNA topoisomerase VI complex > subunit TOP6A (2); Cell cycle organisation > DNA replication > endoreduplication > somatic DNA topoisomerase VI complex > subunit TOP6B (2)

Cell cycle organisation > DNA replication > endoreduplication > somatic DNA topoisomerase VI complex > subunit TOP6A (2):
- LOC119290737 (DNA topoisomerase 6 subunit A3-like)
- TRIDC4AG014350

Cell cycle organisation > DNA replication > endoreduplication > somatic DNA topoisomerase VI complex > subunit TOP6B (2):
LOC119301196, LOC119308734
